Organism: Simonsiella muelleri ATCC 29453. Proteins placed by automatic annotation (unreviewed entries).

Sub-pathway: L-glutamate from L-proline
Step 2 of 2: L-glutamate gamma-semialdehyde dehydrogenase (EC 1.2.1.88); proline dehydrogenase (EC 1.5.5.2). Genes: HMPREF9021_01255 (V9HLF0), HMPREF9021_01297 (V9HLV3)
  L-glutamate 5-semialdehyde + NAD(+) + H2O = L-glutamate + NADH + 2 H(+) [RHEA:30235]
  L-proline + a quinone = (S)-1-pyrroline-5-carboxylate + a quinol + H(+) [RHEA:23784]

Pathway: L-proline degradation into L-glutamate (amino-acid degradation) in Simonsiella muelleri ATCC 29453.
